Chromatin organisation > nucleosome remodeling > other chromatin remodeling activities > SSO1653-like group > chromatin remodeling factor (ERCC6)
Triticum turgidum, MapMan bin assignment (PLAZA 5.0)

Identifier: 12.4.8.2.3
Parent bin: Chromatin organisation > nucleosome remodeling > other chromatin remodeling activities > SSO1653-like group

Genes assigned to this bin (5):
TRITD2Bv1G266220, TRITD2Av1G063620, TRITD3Av1G023460, TRITD3Bv1G027490, TRITD2Bv1G078920
